Ribosome 50S subunit in Methanobacterium lacus AL-21

Genome GCF_000191585.1 (Euryarchaeota); 18 of 33 orthologous groups present.

- RplA, Ribosomal protein L1 (COG0081): METBO_RS11140 (WP_013645816.1, 212 aa)
- RplB, Ribosomal protein L2 (COG0090): METBO_RS03950 (WP_013644379.1, 241 aa)
- RplC, Ribosomal protein L3 (COG0087): METBO_RS03935 (WP_013644376.1, 337 aa)
- RplD, Ribosomal protein L4 (COG0088): METBO_RS03940 (WP_013644377.1, 260 aa)
- RplE, Ribosomal protein L5 (COG0094): METBO_RS04005 (WP_013644390.1, 168 aa)
- RplF, Ribosomal protein L6P/L9E (COG0097): METBO_RS04015 (WP_013644393.1, 178 aa)
- RplJ, Ribosomal protein L10 (COG0244): METBO_RS11145 (WP_013645817.1, 333 aa)
- RplK, Ribosomal protein L11 (COG0080): METBO_RS11135 (WP_013645815.1, 162 aa)
- RplM, Ribosomal protein L13 (COG0102): METBO_RS04115 (WP_013644412.1, 140 aa)
- RplN, Ribosomal protein L14 (COG0093): METBO_RS03990 (WP_013644387.1, 132 aa)
- RplO, Ribosomal protein L15 (COG0200): METBO_RS04045 (WP_013644399.1, 145 aa)
- RplP, Ribosomal protein L16/L10AE (COG0197): METBO_RS01935 (WP_013643982.1, 160 aa)
- RplR, Ribosomal protein L18 (COG0256): METBO_RS04030 (WP_013644396.1, 193 aa)
- RplV, Ribosomal protein L22 (COG0091): METBO_RS03960 (WP_013644381.1, 153 aa)
- RplW, Ribosomal protein L23 (COG0089): METBO_RS03945 (WP_013644378.1, 85 aa)
- RplX, Ribosomal protein L24 (COG0198): METBO_RS03995 (WP_013644388.1, 117 aa)
- RpmC, Ribosomal protein L29 (COG0255): METBO_RS03970 (WP_013644383.1, 68 aa)
- RpmD, Ribosomal protein L30/L7E (COG1841): METBO_RS04040 (WP_048186346.1, 151 aa)
Not found in this genome: RplI (COG0359), RplL (COG0222), RplQ (COG0203), RplS (COG0335), RplT (COG0292), RplU (COG0261), RplY (COG1825), RpmA (COG0211), RpmB (COG0227), RpmE (COG0254), RpmF (COG0333), RpmG (COG0267), RpmH (COG0230), RpmI (COG0291), RpmJ (COG0257)
